Cell wall organisation > hemicellulose > xylan > modification and degradation
Elaeis guineensis, MapMan bin assignment (PLAZA 5.0)

Identifier: 21.2.2.2
Parent bin: Cell wall organisation > hemicellulose > xylan
Child terms with annotated genes: Cell wall organisation > hemicellulose > xylan > modification and degradation > O-acetyltransferase (RWA) (6); Cell wall organisation > hemicellulose > xylan > modification and degradation > xylan O-acetyltransferase (XOAT) (13); Cell wall organisation > hemicellulose > xylan > modification and degradation > glucuronoxylan 4-O-methyltransferase (3); Cell wall organisation > hemicellulose > xylan > modification and degradation > endo-beta-1,4-xylanase (1)

Cell wall organisation > hemicellulose > xylan > modification and degradation > O-acetyltransferase (RWA) (6):
p5.00_sc00025_p0127, p5.00_sc00167_p0054, p5.00_sc00008_p0313, p5.00_sc00009_p0122, p5.00_sc00001_p0561, p5.00_sc00033_p0211

Cell wall organisation > hemicellulose > xylan > modification and degradation > xylan O-acetyltransferase (XOAT) (13):
p5.00_sc00007_p0034, p5.00_sc00007_p0031, p5.00_sc00007_p0029, p5.00_sc00033_p0040, p5.00_sc00003_p0242, p5.00_sc00001_p0279, p5.00_sc00003_p0239, p5.00_sc00003_p0243, p5.00_sc00033_p0039, p5.00_sc00007_p0030, p5.00_sc00121_p0027, p5.00_sc00007_p0028, p5.00_sc00003_p0193

Cell wall organisation > hemicellulose > xylan > modification and degradation > glucuronoxylan 4-O-methyltransferase (3):
p5.00_sc00006_p0236, p5.00_sc00034_p0062, p5.00_sc00272_p0017

Cell wall organisation > hemicellulose > xylan > modification and degradation > endo-beta-1,4-xylanase (1):
p5.00_sc00029_p0062
